Dimethylallyl diphosphate biosynthesis in Psychrosphaera haliotis

Class: Isoprenoid biosynthesis. Proteins placed by automatic annotation (unreviewed entries).

Sub-pathway: dimethylallyl diphosphate from (2E)-4-hydroxy-3-methylbutenyl diphosphate
Step 1 of 1: 4-hydroxy-3-methylbut-2-enyl diphosphate reductase (EC 1.17.7.4). Genes: ispH (GNP35_02755, A0A6N8F5S9)
  dimethylallyl diphosphate + 2 oxidized [2Fe-2S]-[ferredoxin] + H2O = (2E)-4-hydroxy-3-methylbut-2-enyl diphosphate + 2 reduced [2Fe-2S]-[ferredoxin] + 2 H(+) [RHEA:24825]
  isopentenyl diphosphate + 2 oxidized [2Fe-2S]-[ferredoxin] + H2O = (2E)-4-hydroxy-3-methylbut-2-enyl diphosphate + 2 reduced [2Fe-2S]-[ferredoxin] + 2 H(+) [RHEA:24488]
